Phosphatidylglycerol biosynthesis in Jannaschia faecimaris

Class: Phospholipid metabolism. Proteins placed by automatic annotation (unreviewed entries).

Sub-pathway: phosphatidylglycerol from CDP-diacylglycerol
Step 2 of 2: phosphatidylglycerophosphatase (EC 3.1.3.27). Genes: SAMN05444004_11573 (A0A1H3T8R6)
  a 1,2-diacyl-sn-glycero-3-phospho-(1'-sn-glycero-3'-phosphate) + H2O = a 1,2-diacyl-sn-glycero-3-phospho-(1'-sn-glycerol) + phosphate [RHEA:33751]
